# One carbon pool by folate - Kluyvera cryocrescens
KEGG pathway kcy00670
Organism: Kluyvera cryocrescens (Prokaryotes > Bacteria > Enterobacteria > Kluyvera)
The steps and any description are KEGG's general ones. This genome's genes are matched to them by orthology.
Class: Metabolism > Metabolism of cofactors and vitamins

[C1-unit interconversion, prokaryotes (module M00140, partly present)]
1. Tetrahydrofolate <=> 5,10-Methylenetetrahydrofolate. 5,10-Methylenetetrahydrofolate + Glycine + H2O <=> Tetrahydrofolate + L-Serine (R00945, EC 2.1.2.1). Catalysed by glycine hydroxymethyltransferase: glyA (RIN60_06180).
2. 5,10-Methylenetetrahydrofolate <=> 5,10-Methenyltetrahydrofolate. 5,10-Methylenetetrahydrofolate + NADP+ <=> 5,10-Methenyltetrahydrofolate + NADPH (R01220, EC 1.5.1.5). Catalysed by methylenetetrahydrofolate dehydrogenase (NADP+) / methenyltetrahydrofolate cyclohydrolase: folD (RIN60_17045).
3. 5,10-Methenyltetrahydrofolate <=> 10-Formyltetrahydrofolate. 5,10-Methenyltetrahydrofolate + H2O <=> 10-Formyltetrahydrofolate + H+ (R01655, EC 3.5.4.9). Catalysed by methylenetetrahydrofolate dehydrogenase (NADP+) / methenyltetrahydrofolate cyclohydrolase: folD.
4. 10-Formyltetrahydrofolate <=> Tetrahydrofolate. Reaction R00943. No gene is listed for this step.

[Further reactions]
L-Methionine => S-Adenosyl-L-methionine. Orthophosphate + Diphosphate + S-Adenosyl-L-methionine <=> ATP + L-Methionine + H2O (R00177, EC 2.5.1.6). Catalysed by S-adenosylmethionine synthetase: metK (RIN60_03800).
5-Methyltetrahydrofolate <=> Tetrahydrofolate. 5-Methyltetrahydrofolate + L-Homocysteine <=> Tetrahydrofolate + L-Methionine (R00946, EC 2.1.1.13). Catalysed by 5-methyltetrahydrofolate--homocysteine methyltransferase: metH (RIN60_21265).
Tetrahydrofolate <=> 5,10-Methylenetetrahydrofolate. [Protein]-S8-aminomethyldihydrolipoyllysine + Tetrahydrofolate <=> Dihydrolipoylprotein + 5,10-Methylenetetrahydrofolate + Ammonia (R04125, EC 2.1.2.10). Catalysed by glycine cleavage system T protein (aminomethyltransferase): gcvT (RIN60_04000).
5,10-Methylenetetrahydrofolate <=> Dihydrofolate. dUMP + 5,10-Methylenetetrahydrofolate <=> Dihydrofolate + dTMP (R02101, EC 2.1.1.45). Catalysed by thymidylate synthase: thyA (RIN60_04420).
Dihydrofolate <=> Tetrahydrofolate. Tetrahydrofolate + NAD+ <=> Dihydrofolate + NADH + H+ (R00936, EC 1.5.1.3). Catalysed by dihydrofolate reductase: folA (RIN60_19180); dihydromonapterin reductase / dihydrofolate reductase: folM (RIN60_12080).
Dihydrofolate <=> Tetrahydrofolate. Tetrahydrofolate + NADP+ <=> Dihydrofolate + NADPH + H+ (R00939, EC 1.5.1.3). Catalysed by dihydrofolate reductase: folA; dihydromonapterin reductase / dihydrofolate reductase: folM.
5,10-Methylenetetrahydrofolate => 5-Methyltetrahydrofolate. 5-Methyltetrahydrofolate + NAD+ <=> 5,10-Methylenetetrahydrofolate + NADH + H+ (R07168, EC 1.5.1.54). Catalysed by methylenetetrahydrofolate reductase (NADH): metF (RIN60_22165).
5,10-Methenyltetrahydrofolate => Folinic acid. Folinic acid <=> 5,10-Methenyltetrahydrofolate + H2O (R02300, EC 2.1.2.10). Catalysed by glycine cleavage system T protein (aminomethyltransferase): gcvT.
Folinic acid => 5,10-Methenyltetrahydrofolate. ATP + Folinic acid + H+ <=> ADP + Orthophosphate + 5,10-Methenyltetrahydrofolate (R02301, EC 6.3.3.2). Catalysed by 5-formyltetrahydrofolate cyclo-ligase: RIN60_03965.
5,10-Methenyltetrahydrofolate => Tetrahydrofolate. 5'-Phosphoribosylglycinamide + 5,10-Methenyltetrahydrofolate + H2O <=> 5'-Phosphoribosyl-N-formylglycinamide + Tetrahydrofolate (R04326, EC 2.1.2.2). Catalysed by phosphoribosylglycinamide formyltransferase 1: purN (RIN60_06465).
10-Formyltetrahydrofolate => Tetrahydrofolate. 10-Formyltetrahydrofolate + H2O <=> Formate + Tetrahydrofolate (R00944, EC 3.5.1.10). Catalysed by formyltetrahydrofolate deformylase: purU (RIN60_10015).
10-Formyltetrahydrofolate <=> Tetrahydrofolate. 10-Formyltetrahydrofolate + 5'-Phosphoribosylglycinamide <=> Tetrahydrofolate + 5'-Phosphoribosyl-N-formylglycinamide (R04325, EC 2.1.2.2). Catalysed by phosphoribosylglycinamide formyltransferase 1: purN.
10-Formyltetrahydrofolate <=> Tetrahydrofolate. 10-Formyltetrahydrofolate + 1-(5'-Phosphoribosyl)-5-amino-4-imidazolecarboxamide <=> Tetrahydrofolate + 1-(5'-Phosphoribosyl)-5-formamido-4-imidazolecarboxamide (R04560, EC 2.1.2.3). Catalysed by phosphoribosylaminoimidazolecarboxamide formyltransferase / IMP cyclohydrolase: purH (RIN60_21325).
L-Homocysteine => L-Methionine. S-Methyl-L-methionine + L-Homocysteine <=> 2 L-Methionine (R11063, EC 2.1.1.10). Catalysed by homocysteine S-methyltransferase: mmuM (RIN60_17885).
Folate => Tetrahydrofolate. Tetrahydrofolate + 2 NAD+ <=> Folate + 2 NADH + 2 H+ (R00937, EC 1.5.1.3). Catalysed by dihydrofolate reductase: folA.
Folate => Tetrahydrofolate. Tetrahydrofolate + 2 NADP+ <=> Folate + 2 NADPH + 2 H+ (R00940, EC 1.5.1.3). Catalysed by dihydrofolate reductase: folA.
Folate <=> Dihydrofolate. Dihydrofolate + NAD+ <=> Folate + NADH + H+ (R02235, EC 1.5.1.3). Catalysed by dihydrofolate reductase: folA.
Folate <=> Dihydrofolate. Dihydrofolate + NADP+ <=> Folate + NADPH + H+ (R02236, EC 1.5.1.3). Catalysed by dihydrofolate reductase: folA.

[Other genes on the map]
gcvP (RIN60_04010): aminomethyl-transferring glycine dehydrogenase [K00281; EC 1.4.4.2]
lpdA (RIN60_18835): dihydrolipoyl dehydrogenase [K00382; EC 1.8.1.4]
gcvH (RIN60_04005): glycine cleavage system protein GcvH [K02437]

[Modules complete in this genome]
Tetrahydrofolate biosynthesis, GTP => THF (M00126)
Glycine cleavage system (M00621)
